Organism: Cryobacterium cheniae. Proteins placed by automatic annotation (unreviewed entries).

Sub-pathway: IMP from hypoxanthine
Step 1 of 1: hypoxanthine phosphoribosyltransferase (EC 2.4.2.8). Genes: hpt (E3T23_02065, A0A4R8XXQ9)
  IMP + diphosphate = hypoxanthine + 5-phospho-alpha-D-ribose 1-diphosphate [RHEA:17973]
  GMP + diphosphate = guanine + 5-phospho-alpha-D-ribose 1-diphosphate [RHEA:25424]

Pathway: IMP biosynthesis via salvage pathway (purine metabolism) in Cryobacterium cheniae.
